Phytohormone action > auxin > transport > auxin efflux transporter (PILS)
Punica granatum, MapMan bin assignment (PLAZA 5.0)

Identifier: 11.2.4.2
Parent bin: Phytohormone action > auxin > transport

Genes assigned to this bin (8):
- PGR119G0524
- PGR119G2522
- PGR004G1380
- PGR119G0706
- PGR119G0613
- PGR102G1873
- PGR042G1070
- PGR119G0282
